Path2Models BMID000000141857: Amino sugar and nucleotide sugar metabolism
Organism: Exiguobacterium sp. (strain ATCC BAA-1283 / AT1b)
37 reactions and 60 genes.
The model assigns no subsystems; reactions are grouped by the KEGG pathway of their KEGG reaction, so a group may be only a fragment of its pathway. Arrows are two-way because the pipeline did not curate directions.

1. UDP-glucose 4-epimerase, EC 5.1.3.2
   UDP-D-glucose(2-) ⇌ UDP-alpha-D-galactose  (intracellular)
   Genes: EAT1b_1209 or MetaCyc_GI4R_1215_MONOMER or MetaCyc_GI4R_1197_MONOMER

2. UDP-glucose:alpha-D-galactose-1-phosphate uridylyltransferase, EC 2.7.7.12
   alpha-D-galactose 1-phosphate(2-) + UDP-D-glucose(2-) ⇌ alpha-D-glucose 1-phosphate(2-) + UDP-alpha-D-galactose  (intracellular)

3. alpha-D-Glucose 1-phosphate 1,6-phosphomutase, EC 5.4.2.10, 5.4.2.2, 5.4.2.5, 5.4.2.6, 5.4.2.8
   alpha-D-glucose 6-phosphate(2-) ⇌ alpha-D-glucose 1-phosphate(2-)  (intracellular)
   Genes: EAT1b_2438 or MetaCyc_GI4R_2534_MONOMER

4. UTP:alpha-D-glucose-1-phosphate uridylyltransferase, EC 2.7.7.9
   H(+) + diphosphate(3-) + UDP-D-glucose(2-) ⇌ H(+) + UTP (3-) + alpha-D-glucose 1-phosphate(2-)  (intracellular)
   Genes: EAT1b_0858 or MetaCyc_GI4R_863_MONOMER

5. ATP:alpha-D-glucose-1-phosphate adenylyltransferase, EC 2.7.7.27
   H(+) + ATP + alpha-D-glucose 1-phosphate(2-) ⇌ diphosphate(3-) + ADP-D-glucose  (intracellular)
   Genes: EAT1b_2433 or EAT1b_2434 or MetaCyc_GI4R_2529_MONOMER or MetaCyc_GI4R_2530_MONOMER

6. GTP:alpha-D-mannose-1-phosphate guanylyltransferase, EC 2.7.7.13
   H(+) + GTP + alpha-D-mannose 1-phosphate(2-) ⇌ diphosphate(3-) + GDP-alpha-D-mannose  (intracellular)
   Genes: EAT1b_1513 or MetaCyc_GI4R_1519_MONOMER

7. GDP:D-mannose-1-phosphate guanylyltransferase, EC 2.7.7.22
   H(+) + GDP-alpha-D-mannose + phosphate ⇌ H(+) + GDP(2-) + alpha-D-mannose 1-phosphate(2-)  (intracellular)
   Genes: EAT1b_1513

8. D-mannose 6-phosphate 1,6-phosphomutase, EC 5.4.2.8
   alpha-D-mannose 1-phosphate(2-) ⇌ D-mannopyranose 6-phosphate(2-)  (intracellular)
   Genes: MetaCyc_GI4R_2534_MONOMER

9. D-mannose-6-phosphate aldose-ketose-isomerase, EC 5.3.1.8
   beta-D-fructofuranose 6-phosphate(2-) ⇌ D-mannopyranose 6-phosphate(2-)  (intracellular)
   Genes: EAT1b_1514 or MetaCyc_GI4R_1931_MONOMER or MetaCyc_GI4R_1520_MONOMER

10. UTP:N-acetyl-alpha-D-glucosamine-1-phosphate uridylyltransferase, EC 2.7.7.23
   H(+) + diphosphate(3-) + UDP-N-acetyl-alpha-D-glucosamine(2-) ⇌ H(+) + UTP (3-) + N-acetyl-alpha-D-glucosamine 1-phosphate(2-)  (intracellular)
   Genes: EAT1b_1688 or MetaCyc_GI4R_1712_MONOMER

11. Acetyl-CoA:D-glucosamine-1-phosphate N-acetyltransferase, EC 2.3.1.157
   H(+) + CoA + N-acetyl-alpha-D-glucosamine 1-phosphate(2-) ⇌ acetyl-CoA(4-) + alpha-D-glucosamine 1-phosphate(1-)  (intracellular)
   Genes: EAT1b_1688 or MetaCyc_GI4R_1712_MONOMER

12. acetyl-CoA:D-glucosamine-6-phosphate N-acetyltransferase, EC 2.3.1.4
   H(+) + CoA + N-acetyl-D-glucosamine 6-phosphate ⇌ acetyl-CoA(4-) + 2-ammonio-2-deoxy-D-glucopyranose 6-phosphate(1-)  (intracellular)
   Genes: EAT1b_2254

13. L-glutamine:D-fructose-6-phosphate isomerase (deaminating), EC 2.6.1.16
   L-glutamine zwitterion + beta-D-fructofuranose 6-phosphate(2-) ⇌ 2-ammonio-2-deoxy-D-glucopyranose 6-phosphate(1-) + L-glutamate  (intracellular)
   Genes: EAT1b_1590 or EAT1b_2255 or MetaCyc_GI4R_1596_MONOMER or MetaCyc_GI4R_2263_MONOMER

14. D-glucosamine-6-phosphate aminohydrolase (ketol isomerizing), EC 3.5.99.6
   H2O + 2-ammonio-2-deoxy-D-glucopyranose 6-phosphate(1-) ⇌ NH4(+) + beta-D-fructofuranose 6-phosphate(2-)  (intracellular)
   Genes: EAT1b_2255 or EAT1b_1590 or MetaCyc_GI4R_2331_MONOMER

15. alpha-D-Glucose 6-phosphate ketol-isomerase, EC 5.3.1.9
   beta-D-fructofuranose 6-phosphate(2-) ⇌ alpha-D-glucose 6-phosphate(2-)  (intracellular)
   Genes: EAT1b_0746 or MetaCyc_GI4R_750_MONOMER

16. Protein-N(pai)-phosphohistidine:sugar N(pai)-phosphotransferase, EC 2.7.1.69
   2 H(+) + alpha-D-glucose 6-phosphate(2-) + Protein histidine ⇌ D-glucopyranose + Protein N(pi)-phospho-L-histidine  (intracellular)
   Genes: EAT1b_0958 or EAT1b_1287 or EAT1b_1871 or EAT1b_1984

17. Protein-N(pai)-phosphohistidine:sugar N(pai)-phosphotransferase, EC 2.7.1.69
   2 H(+) + N-acetyl-beta-muramate 6-phosphate + Protein histidine ⇌ N-acetylmuramate + Protein N(pi)-phospho-L-histidine  (intracellular)
   Genes: EAT1b_0958 or EAT1b_1871

18. Protein-N(pai)-phosphohistidine:sugar N(pai)-phosphotransferase, EC 2.7.1.69
   2 H(+) + 2-ammonio-2-deoxy-D-glucopyranose 6-phosphate(1-) + Protein histidine ⇌ 2-ammonio-2-deoxy-D-glucopyranose + Protein N(pi)-phospho-L-histidine  (intracellular)
   Genes: EAT1b_0766 or EAT1b_0767

19. Protein-N(pai)-phosphohistidine:sugar N(pai)-phosphotransferase, EC 2.7.1.69
   2 H(+) + N-acetyl-D-glucosamine 6-phosphate + Protein histidine ⇌ N-acetyl-D-glucosamine + Protein N(pi)-phospho-L-histidine  (intracellular)
   Genes: EAT1b_1869

20. chitobiose N-acetylglucosaminohydrolase, EC 3.2.1.52
   N,N'-diacetylchitobiose + H2O ⇌ 2 N-acetyl-D-glucosamine  (intracellular)
   Genes: EAT1b_1402 or MetaCyc_GI4R_1408_MONOMER

21. ATP:alpha-D-glucose 6-phosphotransferase, EC 2.7.1.1, 2.7.1.2
   H(+) + alpha-D-glucose 6-phosphate(2-) + ADP ⇌ ATP + alpha-D-glucose  (intracellular)
   Genes: EAT1b_0550

22. Polyphosphate:D-glucose 6-phosphotransferase, EC 2.7.1.63
   an oligophosphate + alpha-D-glucose ⇌ an oligophosphate + alpha-D-glucose 6-phosphate(2-)  (intracellular)
   Genes: EAT1b_0550

23. ATP:D-fructose 6-phosphotransferase, EC 2.7.1.1, 2.7.1.4
   H(+) + ADP + beta-D-fructofuranose 6-phosphate(2-) ⇌ beta-D-fructofuranose + ATP  (intracellular)
   Genes: EAT1b_0190 or MetaCyc_GI4R_191_MONOMER

24. N-Acetyl-D-glucosamine-6-phosphate amidohydrolase, EC 3.5.1.25
   H2O + N-acetyl-D-glucosamine 6-phosphate ⇌ acetate + 2-ammonio-2-deoxy-D-glucopyranose 6-phosphate(1-)  (intracellular)
   Genes: EAT1b_2254 or MetaCyc_GI4R_2330_MONOMER

25. D-Glucosamine 1-phosphate 1,6-phosphomutase, EC 5.4.2.10, 5.4.2.2
   alpha-D-glucosamine 1-phosphate(1-) ⇌ 2-ammonio-2-deoxy-D-glucopyranose 6-phosphate(1-)  (intracellular)
   Genes: EAT1b_1591 or MetaCyc_GI4R_1597_MONOMER

26. UDP-glucuronate 4-epimerase, EC 5.1.3.6
   UDP-alpha-D-galacturonate ⇌ UDP-alpha-D-glucuronate(3-)  (intracellular)
   Genes: EAT1b_1377

27. UDP-glucose:NAD+ 6-oxidoreductase, EC 1.1.1.22
   H2O + UDP-D-glucose(2-) + 2 NAD(+) ⇌ 3 H(+) + 2 NADH(2-) + UDP-alpha-D-glucuronate(3-)  (intracellular)
   Genes: EAT1b_1174 or MetaCyc_GI4R_1070_MONOMER or MetaCyc_GI4R_1180_MONOMER

28. UDP-N-acetyl-D-mannosamine:NAD+ 1-oxidoreductase, EC 1.1.1.336
   H2O + 2 NAD(+) + UDP-N-acetyl-alpha-D-mannosamine ⇌ 3 H(+) + 2 NADH(2-) + UDP-N-acetyl-alpha-D-mannosaminouronate  (intracellular)
   Genes: EAT1b_1064

29. UDP-N-acetylmuramate:NADP+ oxidoreductase, EC 1.1.1.158
   H(+) + NADH(2-) + UDP-N-acetyl-3-O-(1-carboxylatovinyl)-alpha-D-glucosamine ⇌ UDP-N-acetyl-alpha-D-muramate + NAD(+)  (intracellular)
   Genes: EAT1b_2027

30. R06894, EC 1.1.1.-
   H2O + 2 NAD(+) + UDP-N-acetyl-alpha-D-galactosamine ⇌ 2 H(+) + H(+) + 2 NADH(2-) + UDP-N-2-acetamido-2-deoxy-alpha-D-glucuronate  (intracellular)
   Genes: EAT1b_1374

31. UDP-N-acetylmuramate:NADP+ oxidoreductase, EC 1.1.1.158
   H(+) + UDP-N-acetyl-3-O-(1-carboxylatovinyl)-alpha-D-glucosamine + NADPH ⇌ NADP(+) + UDP-N-acetyl-alpha-D-muramate  (intracellular)
   Genes: EAT1b_2027 or MetaCyc_GI4R_2076_MONOMER

32. UDP-N-acetyl-D-glucosamine 2-epimerase, EC 3.2.1.-, 3.2.1.183, 5.1.3.14
   H2O + UDP-N-acetyl-alpha-D-glucosamine(2-) ⇌ H(+) + UDP + N-acetyl-alpha-D-mannosamine  (intracellular)
   Genes: EAT1b_1061 or EAT1b_1193

33. ATP:N-acyl-D-mannosamine 6-phosphotransferase, EC 2.7.1.59, 2.7.1.60
   H(+) + N-acetyl-D-mannosamine-6-phosphate + ADP ⇌ ATP + N-acetyl-alpha-D-mannosamine  (intracellular)

34. UDP-N-acetyl-D-glucosamine 2-epimerase, EC 5.1.3.14
   UDP-N-acetyl-alpha-D-glucosamine(2-) ⇌ UDP-N-acetyl-alpha-D-mannosamine  (intracellular)
   Genes: EAT1b_1061 or EAT1b_1193 or MetaCyc_GI4R_1067_MONOMER or MetaCyc_GI4R_1199_MONOMER

35. Phosphoenolpyruvate:UDP-N-acetyl-D-glucosamine 1-carboxyvinyl-transferase, EC 2.5.1.7
   UDP-N-acetyl-alpha-D-glucosamine(2-) + phosphoenolpyruvate ⇌ UDP-N-acetyl-3-O-(1-carboxylatovinyl)-alpha-D-glucosamine + phosphate  (intracellular)
   Genes: EAT1b_1305 or EAT1b_1347 or MetaCyc_GI4R_1311_MONOMER or MetaCyc_GI4R_1353_MONOMER

36. N-Acetyl-D-glucosamine 6-phosphate 2-epimerase, EC 5.1.3.9
   N-acetyl-D-glucosamine 6-phosphate ⇌ N-acetyl-D-mannosamine-6-phosphate  (intracellular)
   Genes: EAT1b_1285 or MetaCyc_GI4R_1291_MONOMER

37. N-acetylmuramate 6-phosphate hydro-lyase (N-acetyl-D-glucosamine 6-phosphate forming), EC 4.2.1.126
   (R)-lactate + N-acetyl-D-glucosamine 6-phosphate ⇌ N-acetyl-beta-muramate 6-phosphate + H2O  (intracellular)
   Genes: EAT1b_1393